# RNA degradation - Methylovorus sp. MP688
KEGG pathway mep03018
Organism: Methylovorus sp. MP688 (Prokaryotes > Bacteria > Betaproteobacteria > Methylovorus)
Derived from the reference map by orthology, which does not show that the pathway is active here.
Class: Genetic Information Processing > Folding, sorting and degradation

[Genes]
* mutT (MPQ_0630): NUDIX hydrolase [K08311; EC 3.6.1.-]
* MPQ_1339: ribonuclease, Rne/Rng family [K08300; EC 3.1.26.12]
* eno (MPQ_0897): enolase [K01689; EC 4.2.1.11]
* pnp (MPQ_0080): Polyribonucleotide nucleotidyltransferase [K00962; EC 2.7.7.8]
* srmB (MPQ_1198): DEAD/DEAH box helicase domain protein [K11927; EC 5.6.2.7]
* MPQ_1739: DEAD/DEAH box helicase domain protein [K11927; EC 5.6.2.7]
* MPQ_1721: ribonuclease R [K12573; EC 3.1.13.1]
* recQ (MPQ_1587): ATP-dependent DNA helicase RecQ [K03654; EC 5.6.2.4]
* rho (MPQ_2279): transcription termination factor Rho [K03628]
* MPQ_1920: chaperone protein DnaK [K04043]
* groL (MPQ_0419): chaperonin GroEL [K04077; EC 5.6.1.7]
* MPQ_2248: chaperonin GroEL [K04077; EC 5.6.1.7]
* hfq (MPQ_1692): RNA chaperone Hfq [K03666]
* ppk (MPQ_0178): Polyphosphate kinase [K00937; EC 2.7.4.1]
* MPQ_2115: poly(A) polymerase [K00970; EC 2.7.7.19]
